A KEGG organism pathway
Organism: Clavibacter sepedonicus (Prokaryotes > Bacteria > Actinomycetota > Clavibacter)
Genes are placed on KEGG's reference pathway by orthology. The organism may not use every step.

Reactions:
- 2,5-Dichloro-carboxymethylenebut-2-en-4-olide => 2,5-Dichloro-4-oxohex-2-enedioate. 2,5-Dichloro-carboxymethylenebut-2-en-4-olide + H2O <=> 2,5-Dichloro-4-oxohex-2-enedioate (R06835, EC 3.1.1.45). Catalysed by carboxymethylenebutenolidase: CMS1783, CMS3057.
- Chloroacetic acid => Glycolate. Chloroacetic acid + H2O <=> Glycolate + Hydrochloric acid (R05287, EC 3.8.1.2). Catalysed by 2-haloacid dehalogenase: CMS1087.
- cis-2-Chloro-4-carboxymethylenebut-2-en-1,4-olide => 2-Chloromaleylacetate. cis-2-Chloro-4-carboxymethylenebut-2-en-1,4-olide + H2O <=> 2-Chloromaleylacetate (R05511, EC 3.1.1.45). Catalysed by carboxymethylenebutenolidase: CMS1783, CMS3057.
- trans-4-Carboxymethylenebut-2-en-4-olide => 2-Maleylacetate. trans-4-Carboxymethylenebut-2-en-4-olide + H2O <=> 2-Maleylacetate (R06838, EC 3.1.1.45). Catalysed by carboxymethylenebutenolidase: CMS1783, CMS3057.
- cis-4-Carboxymethylenebut-2-en-4-olide => 2-Maleylacetate. cis-4-Carboxymethylenebut-2-en-4-olide + H2O <=> 2-Maleylacetate (R03893, EC 3.1.1.45). Catalysed by carboxymethylenebutenolidase: CMS1783, CMS3057.
- Protoanemonin => cis-Acetylacrylate. Protoanemonin + H2O <=> cis-Acetylacrylate (R05510, EC 3.1.1.45). Catalysed by carboxymethylenebutenolidase: CMS1783, CMS3057.
- 4-Chlorocatechol => 5-Chloro-2-hydroxymuconic semialdehyde. 4-Chlorocatechol + Oxygen <=> 5-Chloro-2-hydroxymuconic semialdehyde (R05406, EC 1.13.11.2). Catalysed by catechol 2,3-dioxygenase: CMS1950.
- 2,3,5-Trichlorodienelactone => 2,3,5-Trichloromaleylacetate. 2,3,5-Trichlorodienelactone + H2O <=> 2,3,5-Trichloromaleylacetate (R09136, EC 3.1.1.45). Catalysed by carboxymethylenebutenolidase: CMS1783, CMS3057.

Name of this pathway: Chlorocyclohexane and chlorobenzene degradation - Clavibacter sepedonicus
KEGG pathway cms00361
Class: Metabolism > Xenobiotics biodegradation and metabolism
